Glycolysis in Trichophyton tonsurans CBS 112818

Class: Carbohydrate degradation. Proteins placed by automatic annotation (unreviewed entries).

Sub-pathway: D-glyceraldehyde 3-phosphate and glycerone phosphate from D-glucose
Step 1 of 4: hexokinase (EC 2.7.1.1). Genes: TESG_02798 (F2RVG2)
  a D-hexose + ATP = a D-hexose 6-phosphate + ADP + H(+) [RHEA:22740]
  D-fructose + ATP = D-fructose 6-phosphate + ADP + H(+) [RHEA:16125]
Step 2 of 4: glucose-6-phosphate isomerase (EC 5.3.1.9). Genes: pgi (TESG_02690, F2RUY4)
  alpha-D-glucose 6-phosphate = beta-D-fructose 6-phosphate [RHEA:11816]
Step 3 of 4: 6-phosphofructokinase (EC 2.7.1.11). Genes: TESG_01770 (F2RSF0)
  beta-D-fructose 6-phosphate + ATP = beta-D-fructose 1,6-bisphosphate + ADP + H(+) [RHEA:16109]
Step 4 of 4: fructose-bisphosphate aldolase (EC 4.1.2.13). Genes: TESG_06878 (F2S794), TESG_06930 (F2S7E9)
  beta-D-fructose 1,6-bisphosphate = D-glyceraldehyde 3-phosphate + dihydroxyacetone phosphate [RHEA:14729]

Sub-pathway: D-glyceraldehyde 3-phosphate from glycerone phosphate
Step 1 of 1: triose-phosphate isomerase (EC 5.3.1.1). Genes: TESG_04854 (F2S1J6), TESG_07948 (F2SAP9)
  D-glyceraldehyde 3-phosphate = dihydroxyacetone phosphate [RHEA:18585]

Sub-pathway: pyruvate from D-glyceraldehyde 3-phosphate
Step 1 of 5: glyceraldehyde-3-phosphate dehydrogenase (phosphorylating) (EC 1.2.1.12); glyceraldehyde-3-phosphate dehydrogenase (NAD(P)(+)) (phosphorylating) (EC 1.2.1.59). Genes: TESG_06829 (F2S7L3)
  D-glyceraldehyde 3-phosphate + phosphate + NAD(+) = (2R)-3-phospho-glyceroyl phosphate + NADH + H(+) [RHEA:10300]
Step 3 of 5: phosphoglycerate mutase (2,3-diphosphoglycerate-dependent) (EC 5.4.2.11); phosphoglycerate mutase (2,3-diphosphoglycerate-independent) (EC 5.4.2.12). Genes: TESG_06237 (F2S5M5)
  (2R)-2-phosphoglycerate = (2R)-3-phosphoglycerate [RHEA:15901]
Step 4 of 5: phosphopyruvate hydratase (EC 4.2.1.11). Genes: TESG_04162 (F2RZI1)
  (2R)-2-phosphoglycerate = phosphoenolpyruvate + H2O [RHEA:10164]
Step 5 of 5: pyruvate kinase (EC 2.7.1.40). Genes: TESG_06136 (F2S507)
  pyruvate + ATP = phosphoenolpyruvate + ADP + H(+) [RHEA:18157]

Not placed at a step:
Other members. Genes: TESG_01108 (F2RQG6), TESG_02757 (F2RVB8), TESG_02915 (F2RVT5), TESG_05792 (F2S4B4), TESG_05844 (F2S4H1)
